EMBL GEMs Weissella ceti WS105: Pyrimidine metabolism
Organism: Weissella ceti WS105
3 reactions and 2 genes.
The model file names no subsystems; reactions are grouped by the subsystem or pathway that their identifiers have in BiGG, VMH, KEGG or MetaCyc, so a group may be only a fragment of its pathway.

1. DCMP deaminase (DCMPDA), EC 3.5.4.12
   DCMP + H+ + H2O <=> DUMP + Ammonium  (cytosol)
   Genes: WP_009495363.1

2. ITP:cytidine 5'-phosphotransferase (ITCY), EC 2.7.1.48
   Cytidine + ITP => CMP + H+ + IDP  (cytosol)
   Genes: WP_009765407.1

3. Uridine kinase (ITP:Uridine) (URIK3), EC 2.7.1.48
   ITP + Uridine => H+ + IDP + UMP  (cytosol)
   Genes: WP_009765407.1

Genes: WP_009495363.1, WP_009765407.1